# Biosynthesis of various plant secondary metabolites - Burkholderia gladioli ATCC 10248
KEGG pathway bgo00999
Organism: Burkholderia gladioli ATCC 10248 (Prokaryotes > Bacteria > Betaproteobacteria > Burkholderia)
Derived from the reference map by orthology, which does not show that the pathway is active here.
Class: Metabolism > Biosynthesis of other secondary metabolites

Reactions
- L-Methionine => S-Adenosyl-L-methionine. Orthophosphate + Diphosphate + S-Adenosyl-L-methionine <=> ATP + L-Methionine + H2O (R00177, EC 2.5.1.6). Catalysed by S-adenosylmethionine synthetase: metK (BM43_1304).
- cis-beta-D-Glucosyl-2-hydroxycinnamate => cis-2-Hydroxycinnamate. cis-beta-D-Glucosyl-2-hydroxycinnamate + H2O <=> cis-2-Hydroxycinnamate + D-Glucose (R04998, EC 3.2.1.21). Catalysed by beta-glucosidase: BM43_6329, BM43_4113.
- 3-Dehydroshikimate => 3,5-Dehydroshikimate. 3-Dehydroshikimate + NADP+ <=> 3,5-Dehydroshikimate + NADPH + H+ (R12885, EC 1.1.1.25). Catalysed by shikimate dehydrogenase: aroE (BM43_1940), aroE (BM43_7109).
